Organism: Myroides odoratus. Proteins placed by automatic annotation (unreviewed entries).

Sub-pathway: XMP from IMP
Step 1 of 1: IMP dehydrogenase (EC 1.1.1.205). Genes: guaB (NCTC11179_00318, A0A378RKJ5)
  IMP + NAD(+) + H2O = XMP + NADH + H(+) [RHEA:11708]

Pathway: XMP biosynthesis via de novo pathway (purine metabolism) in Myroides odoratus.
